A0A8I6ADR3
Organism: Rattus norvegicus (translated from human by orthology)
Identifier: A0A8I6ADR3

Regulation collected from pathway and interaction resources:
1. Lrrk2 activates A0A8I6ADR3 [HINT, HPRD, IntAct, PhosphoSite, REACH, SIGNOR, Sparser, iPTMnet, phosphoELM; PMID 20642453, 22363216, 22952686, 23241358, 24351927, 24695735, 24904275, 25009464, 26824392, 27357661, 15634677, 17447891, 9516463, 9856983, 18973807, 19027715, 19152505, 19570025, 19740074, 19890007, 20696313, 20949042, 21603132, 8537411]
2. Rock2 activates A0A8I6ADR3 [ACSN, HPRD, NCI-PID, PhosphoPoint, PhosphoSite, REACH, RLIMS-P, Sparser, Wang, dbPTM, iPTMnet, phosphoELM; PMID 10047517, 10970850, 12045227, 12778124, 12802084, 7579708, 8522586, 8527459, 9287351, 15634677, 19144319, 9456324, 9516463, 9856983, 16601072, 18493596, 21242007, 22479572, 19255442]
3. Rock1 activates A0A8I6ADR3 [ACSN, Adhesome, HINT, HPRD, PhosphoPoint, PhosphoSite, REACH, SIGNOR, Wang, iPTMnet, phosphoELM; PMID 10047517, 10970850, 12045227, 12778124, 12802084, 7579708, 8522586, 8527459, 9287351, 9516463, 9856983, 15634677]
4. Prkcq activates A0A8I6ADR3 [HPRD, PhosphoNetworks, PhosphoPoint, PhosphoSite, REACH, SIGNOR, Wang, iPTMnet, phosphoELM; PMID 9516463, 9856983, 15634677, 17447891, 10480873, 16601072, 19027715, 21666723, 21725352, 34603794, 21546114]
5. Rhoa (Transforming protein RhoA) activates A0A8I6ADR3 [Adhesome, REACH, SIGNOR, iPTMnet; PMID 15659383, 10631797, 11867620, 35267019, 9856983]
6. Vcam1 (Vascular cell adhesion protein 1) acts on A0A8I6ADR3 [CellTalkDB, Cellinker, HPRD, InnateDB, KEGG, LRdb, Lit-BM-17, Wang; PMID 12082081, 7884872, 19738201, 22623428, 23463506]
7. Grk5 acts on A0A8I6ADR3 [PhosphoSite, REACH, RLIMS-P, Sparser, iPTMnet; PMID 24755472, 26226012]
8. A6J6S3 activates A0A8I6ADR3 [Adhesome, PhosphoPoint, Wang; PMID 12387735]
9. Cdc42bpb (Serine/threonine-protein kinase MRCK beta) activates A0A8I6ADR3 [SIGNOR, iPTMnet; PMID 10947843]
10. Icam1 (Intercellular adhesion molecule 1) acts on A0A8I6ADR3 [Cellinker, HPRD, KEGG, Wang; PMID 12082081]
11. Ppm1a acts on A0A8I6ADR3 [DEPOD, HPRD; PMID 10480873]
12. Ppm1b acts on A0A8I6ADR3 [DEPOD, HPRD; PMID 10480873]
13. Stk10 activates A0A8I6ADR3 [ELM, HPRD, PhosphoSite, SIGNOR, dbPTM, iPTMnet, phosphoELM; PMID 19255442]
14. Signalling regulators without a cited paper, each activates A0A8I6ADR3: A0A8J8XNH3, Prkca, Prkcd, Prkd1 [Wang]; Prkce, Sdc2 [KEGG, Wang]
15. Signalling regulators without a cited paper, each inhibits A0A8I6ADR3: Capn1, Capn2 [Wang]
16. Signalling regulators without a cited paper, each acts on A0A8I6ADR3: Cdc42bpa [iPTMnet]; Grk2, Map3k8, Prkaca [HPRD, PhosphoSite, iPTMnet, phosphoELM]; Map4k4 [PhosphoSite, iPTMnet]; Prkx [HPRD, PhosphoSite, phosphoELM]; Slk [PhosphoSite]
17. Myc (Myc proto-oncogene protein) represses transcription of A0A8I6ADR3 [DoRothEA-A, HTRI, HTRIdb, RegNetwork, TFactS, TRED, DoRothEA confidence A; PMID 11085504, 12695333]
18. A0A0G2JSI8 regulates transcription of A0A8I6ADR3 [HTRIdb; PMID 20610535]
19. Binding partners, no direction known: A0A8I6ADR3 [BioGRID, HINT, HPRD; PMID 10847681, 37866628]; A6I9L7 [HINT, HPRD; PMID 9472040, 9616160]; Ezr [Adhesome, BioGRID, HINT, HPRD; PMID 15659383, 7579708, 8248180, 26496610, 29568061, 33961781, 35271311]; M0R8M5 [HINT, HPRD; PMID 9472040, 9616160]; Nf2 [Adhesome, Wang; PMID 10567424]; Nherf1 [HINT, HPRD, IntAct, KEGG, Lit-BM-17, SPIKE; PMID 15020681, 9430655, 17145710]; Selplg [HINT, HPRD, InnateDB; PMID 10733515, 12115638, 12387735]; Spnl2 [HINT, HPRD; PMID 9472040, 9616160]; Tsc1 [HINT, HPRD; PMID 10806479, 12226091]